One subsystem of AGORA2 Halococcus morrhuae DSM1307, a genome-scale metabolic model of Halococcus morrhuae DSM1307, version 2.01: 8 reactions and 17 genes.
Reactions are grouped by the subsystem they have in other AGORA2 strains.

reaction | equation | compartment | EC | gene rule | PMID
3, 4-Dihydroxyphenylethyleneglycol:NAD+ Oxidoreductase | 3,4-Dihydroxymandelaldehyde + H+ + NADH <-> 3,4-Dihydroxyphenylethyleneglycol + NAD+ | cytoplasm | 1.1.1.1 | g.224181.CDS.1815 or g.224181.CDS.2511 or g.224181.CDS.1820 or g.224181.CDS.2279 or g.224181.CDS.1843 or g.224181.CDS.613 | -
3-Hydroxy-L-Tyrosine Carboxy-Lyase | L-dopa + H+ -> CO2 + Dopamine | cytoplasm | 4.1.1.28 | g.224181.CDS.71 | -
5 carboxy 2 oxohept 3 enedioate decarboxylation | 5-Carboxy-2-oxohept-3-enedioate + H+ -> 2-Hydroxyhepta-2-4-dienedioate + CO2 | cytoplasm | 4.1.1.68 | g.224181.CDS.477 or g.224181.CDS.1171 | -
2-hydroxyhepta-2,4-diene-1,7-dioate isomerase | 2-Hydroxyhepta-2-4-dienedioate <-> 2-Oxohept-3-ene-1,7-dioate | cytoplasm | 4.1.1.68 | g.224181.CDS.1171 or g.224181.CDS.477 | -
prephenate dehydrogenase | NAD+ + Prephenate -> 3-(4-hydroxyphenyl)pyruvate + CO2 + NADH | cytoplasm | 1.3.1.12 | g.224181.CDS.785 | -
Tyrosine Transaminase | 2-Oxoglutarate + L-tyrosine <-> 3-(4-hydroxyphenyl)pyruvate + L-glutamate | cytoplasm | 2.6.1.1, 2.6.1.5, 2.6.1.57, 2.6.1.9 | g.224181.CDS.1173 or g.224181.CDS.230 or g.224181.CDS.2693 or g.224181.CDS.2758 or g.224181.CDS.744 or g.224181.CDS.1803 or (g.224181.CDS.1263 and g.224181.CDS.1263) | -
PrephenateNADP+ oxidoreductase(decarboxylating) | NADP+ + Prephenate -> 3-(4-hydroxyphenyl)pyruvate + CO2 + NADPH | cytoplasm | 1.3.1.13 | g.224181.CDS.785 | -
L-Tyrosine Carboxy-Lyase | H+ + L-tyrosine -> CO2 + Tyramine | cytoplasm | 4.1.1.25, 4.1.1.28 | g.224181.CDS.71 | -

Genes: g.224181.CDS.1815, g.224181.CDS.2511, g.224181.CDS.1820, g.224181.CDS.2279, g.224181.CDS.1843, g.224181.CDS.613, g.224181.CDS.71, g.224181.CDS.477, g.224181.CDS.1171, g.224181.CDS.785, g.224181.CDS.1173, g.224181.CDS.230, g.224181.CDS.2693, g.224181.CDS.2758, g.224181.CDS.744, g.224181.CDS.1803, g.224181.CDS.1263

Subsystem: Tyrosine metabolism